Energy Metabolism in Nocardia tenerifensis NBRC 101015
Subsystem of EMBL GEMs Nocardia tenerifensis NBRC 101015, a genome-scale metabolic model of Nocardia tenerifensis NBRC 101015. It holds 3 reactions and 2 genes.
The model file names no subsystems; reactions are grouped by the subsystem or pathway that their identifiers have in BiGG, VMH, KEGG or MetaCyc, so a group may be only a fragment of its pathway.

1. Ferredoxin NADPH linked hydrogenase (HYDFDN2r)
   2 H2 + NADP+ + Ferredoxin (oxidized form 4:2) <-> 3 H+ + NADPH + Ferredoxin (reduced form 4:2)  (cytosol)

2. Rubredoxin oxidoreductase (RDXR)
   NADH + 2 Rubredoxin oxidized -> H+ + NAD+ + 2 Rubredoxin reduced  (cytosol)
   Genes: WP_040735284.1 and WP_040738321.1

3. Rubredoxin oxygen reductase (ROO)
   4 H+ + O2 + 4 Rubredoxin reduced -> 2 H2O + 4 Rubredoxin oxidized  (cytosol)

Genes: WP_040735284.1, WP_040738321.1